Glycine, serine, alanine, and threonine metabolism in Marinomonas atlantica Cmf 18 22
Subsystem of EMBL GEMs Marinomonas atlantica Cmf 18 22, a genome-scale metabolic model of Marinomonas atlantica Cmf 18 22. It holds 3 reactions and 2 genes.
The model file names no subsystems; reactions are grouped by the subsystem or pathway that their identifiers have in BiGG, VMH, KEGG or MetaCyc, so a group may be only a fragment of its pathway.

1. HSDx, EC 1.1.1.3
   L-Homoserine + NAD+ <-> L-Aspartate 4-semialdehyde + H+ + NADH  (cytosol)
   Genes: WP_067102408.1

2. L-allo-Threonine Aldolase, EC 4.1.2.5
   L-Allo-threonine -> Acetaldehyde + Glycine  (cytosol)
   Genes: WP_067100762.1

3. Threonine aldolase, EC 4.1.2.5
   L-Threonine -> Acetaldehyde + Glycine  (cytosol)
   Genes: WP_067100762.1